Protein lipoylation via endogenous pathway in Anaerovirgula multivorans

Class: Protein modification. Proteins placed by automatic annotation (unreviewed entries).

Sub-pathway: protein N(6)-(lipoyl)lysine from octanoyl-[acyl-carrier-protein]
Step 1 of 2: lipoyl(octanoyl) transferase (EC 2.3.1.181). Genes: lipB (SAMN05446037_100479, A0A239BS31)
  octanoyl-[ACP] + L-lysyl-[protein] = N(6)-octanoyl-L-lysyl-[protein] + holo-[ACP] + H(+) [RHEA:17665]
Step 2 of 2: lipoyl synthase (EC 2.8.1.8). Genes: lipA (SAMN05446037_100478, A0A239BS08)
  [[Fe-S] cluster scaffold protein carrying a second [4Fe-4S](2+) cluster] + N(6)-octanoyl-L-lysyl-[protein] + 2 oxidized [2Fe-2S]-[ferredoxin] + 2 S-adenosyl-L-methionine + 4 H(+) = [[Fe-S] cluster scaffold protein] + N(6)-[(R)-dihydrolipoyl]-L-lysyl-[protein] + 4 Fe(3+) + 2 hydrogen sulfide + 2 5'-deoxyadenosine + 2 L-methionine + 2 reduced [2Fe-2S]-[ferredoxin] [RHEA:16585]
